Clusters of the STRING functional association network
Organism: Bacillus mycoides

Mixed, incl. Phosphorelay response regulator activity, and ABC-2 family transporter protein: ARJ20041.1, ARJ20042.1, ARJ20043.1, ARJ20044.1, ARJ20247.1, ytaF, ARJ22659.1, ARJ22671.1, ARJ22672.1, ARJ22673.1, ARJ22674.1, ARJ24103.1, ARJ24104.1, ARJ24105.1, ARJ24106.1, ARJ24107.1, ARJ24108.1, ARJ24460.1
Mixed, incl. Phosphorelay response regulator activity, and ABC-2 family transporter protein: ARJ20041.1, ARJ20042.1, ARJ20043.1, ARJ20044.1, ARJ24103.1, ARJ24104.1, ARJ24105.1, ARJ24106.1, ARJ24107.1, ARJ24108.1
Phosphorelay response regulator activity, and ABC-2 family transporter protein: ARJ24103.1, ARJ24105.1, ARJ24106.1, ARJ24107.1, ARJ24108.1
Ribosomal protein L11 methyltransferase (PrmA), and K homology domain-like, alpha/beta: ARJ23409.1, RsmD, ARJ24377.1, ARJ25047.1, rnpA
Mixed, incl. Protein of unknown function DUF2785, and DNA-binding transcription activator activity: ARJ22659.1, ARJ22671.1, ARJ22672.1, ARJ22673.1, ARJ22674.1, ARJ24460.1
Mixed, incl. Peptidase S1C, and tRNA 3-trailer cleavage: ARJ23153.1, ARJ25021.1, rlmH, ARJ25234.1, ARJ25023.1, ARJ25024.1, ARJ25025.1, ARJ25026.1, yycG, yycF
Mixed, incl. tRNA 3-trailer cleavage, and PAS-associated, C-terminal: ARJ25024.1, ARJ25025.1, ARJ25026.1, yycG, yycF
Mixed, incl. Sortase domain, and Two-component regulatory system: ARJ24444.1, ARJ24445.1, ARJ24446.1, ARJ24447.1, ARJ24448.1, ARJ24449.1
Mixed, incl. Histidine kinase, and Transcription regulator LuxR, C-terminal: ARJ20380.1, ARJ20381.1, ARJ20752.1, ARJ20753.1, ARJ21188.1, ARJ21189.1, ARJ21190.1, ARJ21191.1, ARJ21192.1, ARJ21193.1, ARJ21483.1, ARJ21484.1, ARJ21485.1, ARJ21486.1, ARJ21487.1, ARJ21488.1, ARJ21489.1, ARJ21490.1, ARJ21491.1, ARJ21492.1, ARJ21493.1, ARJ21958.1, ARJ21959.1, B7492_17955, gerE, ARJ24074.1, ARJ24438.1, ARJ24918.1, ARJ24919.1, ARJ24920.1, ARJ24921.1, ARJ24973.1, ARJ24974.1
Mixed, incl. Histidine kinase, and Transcription regulator LuxR, C-terminal: ARJ20380.1, ARJ20381.1, ARJ20752.1, ARJ20753.1, ARJ21188.1, ARJ21189.1, ARJ21190.1, ARJ21191.1, ARJ21192.1, ARJ21193.1, ARJ21958.1, ARJ21959.1, B7492_17955, gerE, ARJ24074.1, ARJ24438.1, ARJ24918.1, ARJ24919.1, ARJ24920.1, ARJ24921.1, ARJ24973.1, ARJ24974.1
Histidine kinase, and Helix_turn_helix, Lux Regulon: ARJ20380.1, ARJ20381.1, ARJ20752.1, ARJ20753.1, ARJ21958.1, ARJ21959.1, B7492_17955, gerE, ARJ24918.1, ARJ24919.1, ARJ24920.1, ARJ24921.1, ARJ24973.1, ARJ24974.1
Histidine kinase, and Helix_turn_helix, Lux Regulon: ARJ20380.1, ARJ20381.1, ARJ20752.1, ARJ20753.1, B7492_17955, gerE, ARJ24973.1, ARJ24974.1
Mixed, incl. PspA/IM30, and Signal transduction histidine kinase, subgroup 3, dimerisation and phosphoacceptor domain: ARJ21188.1, ARJ21189.1, ARJ21190.1, ARJ21191.1, ARJ21192.1, ARJ21193.1
Rescue of stalled ribosome, and Single-stranded RNA binding: ARJ21313.1, ARJ21826.1, ARJ21827.1, ARJ25135.1, ARJ24745.1
Mixed, incl. ABC-2 family transporter protein, and Domain of unknown function DUF4162: ARJ21483.1, ARJ21484.1, ARJ21485.1, ARJ21486.1, ARJ21487.1, ARJ21488.1, ARJ21489.1, ARJ21490.1, ARJ21491.1, ARJ21492.1, ARJ21493.1
ABC-2 family transporter protein, and Domain of unknown function DUF4162: ARJ21488.1, ARJ21489.1, ARJ21490.1, ARJ21491.1, ARJ21492.1
Mixed, incl. RNA polymerase sigma-70 like, and Lipoprotein: ARJ21483.1, ARJ21484.1, ARJ21485.1, ARJ21486.1, ARJ21487.1
Mixed, incl. FtsX-like permease family, and MacB, ATP-binding domain: ARJ19983.1, ARJ20470.1, ARJ20471.1, ARJ20472.1, ARJ20473.1, ARJ20474.1, ARJ20573.1, ARJ20574.1, ARJ20575.1, ARJ20576.1, ARJ21073.1, ARJ21509.1, ARJ21675.1, ARJ22059.1, ARJ22060.1, ARJ22158.1, ARJ22159.1, ARJ22160.1, ARJ22280.1, ARJ22281.1, ARJ22374.1, ARJ22375.1, ARJ22379.1, ARJ22380.1, ARJ22791.1, ARJ22792.1, ARJ22793.1, ARJ22794.1, ARJ24019.1, ARJ24020.1, ARJ24021.1, ARJ24022.1, ARJ24023.1, ARJ24324.1, ARJ24325.1, ARJ24326.1, ARJ24439.1, ARJ24453.1, ARJ24454.1, ARJ24458.1, ARJ24465.1, ARJ24466.1, ARJ24472.1, ARJ24473.1, ARJ24474.1, ARJ24475.1, ARJ24476.1, ARJ24477.1, B7492_26740, ARJ24557.1, ARJ24558.1, ARJ24819.1, ARJ24820.1, ARJ24821.1, ARJ24848.1, ARJ24850.1, ARJ24851.1, ARJ24852.1
Mixed, incl. FtsX-like permease family, and MacB, ATP-binding domain: ARJ20470.1, ARJ20471.1, ARJ20472.1, ARJ20473.1, ARJ20474.1, ARJ20573.1, ARJ20574.1, ARJ20575.1, ARJ20576.1, ARJ21073.1, ARJ21675.1, ARJ22059.1, ARJ22060.1, ARJ22158.1, ARJ22159.1, ARJ22160.1, ARJ22280.1, ARJ22281.1, ARJ22374.1, ARJ22375.1, ARJ22379.1, ARJ22380.1, ARJ24019.1, ARJ24020.1, ARJ24021.1, ARJ24022.1, ARJ24023.1, ARJ24324.1, ARJ24325.1, ARJ24326.1, ARJ24439.1, ARJ24453.1, ARJ24454.1, ARJ24458.1, ARJ24465.1, ARJ24466.1, ARJ24472.1, ARJ24473.1, ARJ24474.1, ARJ24475.1, ARJ24476.1, ARJ24477.1, B7492_26740, ARJ24557.1, ARJ24558.1, ARJ24819.1, ARJ24820.1, ARJ24821.1, ARJ24848.1, ARJ24850.1, ARJ24851.1, ARJ24852.1
FtsX-like permease family, and MacB, ATP-binding domain: ARJ20573.1, ARJ20574.1, ARJ20575.1, ARJ20576.1, ARJ21073.1, ARJ21675.1, ARJ22059.1, ARJ22060.1, ARJ22158.1, ARJ22159.1, ARJ22160.1, ARJ22280.1, ARJ22281.1, ARJ22374.1, ARJ22375.1, ARJ22379.1, ARJ22380.1, ARJ24019.1, ARJ24020.1, ARJ24021.1, ARJ24022.1, ARJ24023.1, ARJ24324.1, ARJ24325.1, ARJ24326.1, ARJ24439.1, ARJ24453.1, ARJ24454.1, ARJ24458.1, ARJ24465.1, ARJ24466.1, ARJ24472.1, ARJ24473.1, ARJ24474.1, ARJ24475.1, ARJ24476.1, ARJ24477.1, B7492_26740, ARJ24557.1, ARJ24558.1, ARJ24819.1, ARJ24820.1, ARJ24821.1
FtsX-like permease family, and MacB, ATP-binding domain: ARJ20576.1, ARJ21073.1, ARJ21675.1, ARJ22059.1, ARJ22060.1, ARJ22158.1, ARJ22159.1, ARJ22160.1, ARJ22374.1, ARJ22375.1, ARJ22379.1, ARJ22380.1, ARJ24019.1, ARJ24020.1, ARJ24021.1, ARJ24022.1, ARJ24023.1, ARJ24453.1, ARJ24454.1, ARJ24458.1, ARJ24465.1, ARJ24466.1, ARJ24472.1, ARJ24473.1, ARJ24474.1, ARJ24475.1, ARJ24476.1, ARJ24477.1
FtsX-like permease family, and MacB, ATP-binding domain: ARJ20576.1, ARJ21675.1, ARJ22059.1, ARJ22060.1, ARJ22374.1, ARJ22375.1, ARJ22379.1, ARJ22380.1, ARJ24019.1, ARJ24020.1, ARJ24021.1, ARJ24022.1, ARJ24023.1, ARJ24453.1, ARJ24454.1, ARJ24465.1, ARJ24466.1, ARJ24472.1, ARJ24473.1, ARJ24474.1, ARJ24475.1, ARJ24476.1, ARJ24477.1
Mixed, incl. ABC transporter permease protein, BceB-type, and MacB, ATP-binding domain: ARJ20576.1, ARJ21675.1, ARJ22374.1, ARJ22375.1, ARJ22379.1, ARJ22380.1, ARJ24019.1, ARJ24020.1, ARJ24021.1, ARJ24022.1, ARJ24023.1, ARJ24472.1, ARJ24473.1, ARJ24474.1, ARJ24475.1, ARJ24476.1, ARJ24477.1
Mixed, incl. ABC transporter permease protein, BceB-type, and MacB, ATP-binding domain: ARJ20576.1, ARJ21675.1, ARJ22374.1, ARJ22375.1, ARJ22379.1, ARJ22380.1, ARJ24472.1, ARJ24473.1, ARJ24474.1, ARJ24475.1, ARJ24476.1, ARJ24477.1
Mixed, incl. ABC transporter permease protein, BceB-type, and MacB, ATP-binding domain: ARJ24472.1, ARJ24473.1, ARJ24474.1, ARJ24475.1, ARJ24476.1, ARJ24477.1
ABC transporter permease protein, BceB-type, and MacB, ATP-binding domain: ARJ24019.1, ARJ24020.1, ARJ24021.1, ARJ24022.1, ARJ24023.1
Mixed, incl. Exoribonuclease activity, and Endoribonuclease activity, producing 5-phosphomonoesters: ARJ19825.1, rnmV, rsmA, rnjB, rnhB, ylqF, lepB-5, rnjA, rnz, B7492_21990, rph, rnr
Mixed, incl. MacB-like periplasmic core domain, and RND efflux pump, membrane fusion protein: ARJ20573.1, ARJ20574.1, ARJ20575.1, ARJ22280.1, ARJ22281.1, B7492_26740, ARJ24557.1, ARJ24558.1, ARJ24819.1, ARJ24820.1, ARJ24821.1
MacB-like periplasmic core domain, and RND efflux pump, membrane fusion protein: ARJ20573.1, ARJ20574.1, ARJ20575.1, ARJ24819.1, ARJ24820.1, ARJ24821.1
Exoribonuclease activity: rnjB, rnjA, rnz, rph, rnr
Mixed, incl. Signal peptidase, peptidase S26 , and Response to antibiotic: ARJ20470.1, ARJ20471.1, ARJ20472.1, ARJ20473.1, ARJ20474.1
Mixed, incl. TatD related DNase, and ABC transporter, lipoprotein release, LolD-like: ARJ19983.1, ARJ21509.1, ARJ22791.1, ARJ22792.1, ARJ22793.1, ARJ22794.1
Mixed, incl. MTH1187/YkoF-like, and Phosphate transport system permease protein 1: ARJ24545.1, ARJ24546.1, ARJ24547.1, ARJ24608.1, ARJ24609.1
Cell projection, and Methyl-accepting chemotaxis-like domains (chemotaxis sensory transducer).: ARJ20184.1, ARJ20194.1, ARJ20305.1, ARJ20322.1, ARJ20423.1, ARJ20744.1, ARJ20745.1, ARJ20848.1, ARJ21366.1, ARJ21367.1, ARJ21368.1, ARJ21369.1, ARJ21370.1, ARJ21373.1, flgK, flgL, fliD, ARJ21380.1, flgB, flgC, fliE, fliF, ARJ21386.1, fliH, ARJ21388.1, ARJ21390.1, flgD, ARJ21392.1, ARJ21395.1, ARJ21414.1, ARJ21415.1, ARJ21416.1, ARJ21417.1, ARJ21418.1, fliN, ARJ21421.1, ARJ21422.1, ARJ21423.1, ARJ21424.1, ARJ21425.1, FlhF, flgG, ARJ21684.1, ARJ23329.1, motB, ARJ24083.1, ARJ24610.1, ARJ24635.1, ARJ24636.1, ARJ24672.1, HemAT
Cell projection, and Methyl-accepting chemotaxis-like domains (chemotaxis sensory transducer).: ARJ20184.1, ARJ20194.1, ARJ20305.1, ARJ20423.1, ARJ20848.1, ARJ21366.1, ARJ21367.1, ARJ21368.1, ARJ21369.1, ARJ21370.1, ARJ21373.1, flgK, flgL, fliD, ARJ21380.1, flgB, flgC, fliE, fliF, ARJ21386.1, fliH, ARJ21388.1, ARJ21390.1, flgD, ARJ21392.1, ARJ21395.1, ARJ21414.1, ARJ21415.1, ARJ21416.1, ARJ21417.1, ARJ21418.1, fliN, ARJ21421.1, ARJ21422.1, ARJ21423.1, ARJ21424.1, ARJ21425.1, FlhF, flgG, ARJ23329.1, motB, ARJ24083.1, ARJ24610.1, HemAT
Cell projection, and Bacterial-type flagellum organization: ARJ20423.1, ARJ20848.1, ARJ21366.1, ARJ21367.1, ARJ21368.1, ARJ21369.1, ARJ21370.1, ARJ21373.1, flgK, flgL, fliD, ARJ21380.1, flgB, flgC, fliE, fliF, ARJ21386.1, fliH, ARJ21388.1, ARJ21390.1, flgD, ARJ21392.1, ARJ21395.1, ARJ21414.1, ARJ21415.1, ARJ21417.1, ARJ21418.1, fliN, ARJ21421.1, ARJ21422.1, ARJ21423.1, ARJ21424.1, ARJ21425.1, FlhF, flgG, motB, ARJ24083.1, ARJ24610.1, HemAT
Cell projection, and Bacterial-type flagellum organization: ARJ21366.1, ARJ21367.1, ARJ21369.1, ARJ21370.1, ARJ21373.1, flgK, flgL, fliD, ARJ21380.1, flgB, flgC, fliE, fliF, ARJ21386.1, fliH, ARJ21388.1, ARJ21390.1, flgD, ARJ21392.1, ARJ21395.1, ARJ21414.1, ARJ21415.1, ARJ21417.1, ARJ21418.1, fliN, ARJ21421.1, ARJ21422.1, ARJ21423.1, ARJ21424.1, ARJ21425.1, FlhF, flgG, motB, ARJ24083.1
Cell projection, and Bacterial-type flagellum assembly: ARJ21370.1, flgK, flgL, fliD, ARJ21380.1, flgB, flgC, fliE, fliF, ARJ21386.1, fliH, ARJ21388.1, ARJ21390.1, flgD, ARJ21392.1, ARJ21417.1, ARJ21418.1, fliN, ARJ21421.1, ARJ21422.1, ARJ21423.1, ARJ21424.1, ARJ21425.1, FlhF, flgG
Cilium, and ATPase-coupled ion transmembrane transporter activity: ARJ21370.1, flgK, flgB, flgC, fliE, fliF, ARJ21386.1, fliH, ARJ21388.1, flgD, ARJ21392.1, flgG
Flagellar basal body rod FlgEFG protein C-terminal, and Cytoskeletal motor activity: ARJ21370.1, flgK, flgC, fliF, ARJ21386.1, flgG
